Organism: Magnolia biondii
Source: MapMan bin assignment (PLAZA 5.0)

Genes assigned to this bin (1):
- MBI13_g11335_MAGBIO

MapMan bin: RNA biosynthesis > RNA polymerase II-dependent transcription > transcription co-activation > MEDIATOR complex > head module > component MED20
Identifier: 15.3.4.4.1.7
Parent bin: RNA biosynthesis > RNA polymerase II-dependent transcription > transcription co-activation > MEDIATOR complex > head module
